# autosomal dominant limb-girdle muscular dystrophy type 3

Organism: Mus musculus
Source: Rat Genome Database disease ontology annotations
Evidence codes: ISO sequence orthology

An autosomal dominant limb-girdle muscular dystrophy that has material basis in heterozygous mutation in the HNRNPDL gene on chromosome 4q21.

Genes annotated directly (1):
- Hnrnpdl (heterogeneous nuclear ribonucleoprotein D-like): ISO from CTD; ISO from OMIM; ISO from ClinVar PMID:17576681

Identifier: DOID:0110306
Synonyms: autosomal dominant limb-girdle muscular dystrophy type 1G; LGMD1G; muscular dystrophy limb-girdle type 1G
Parent terms: is a autosomal dominant limb-girdle muscular dystrophy
